Hexose metabolism in Mesorhizobium helmanticense

Class: Carbohydrate metabolism. Proteins placed by automatic annotation (unreviewed entries).

Member: aldose 1-epimerase (EC 5.1.3.3). Genes: C9427_16735 (A0A2T4IU28)
  alpha-D-glucose = beta-D-glucose [RHEA:10264]
